Fatty acids biosynthesis in Rickettsia prowazekii Madrid E

Genome GCF_000195735.1 (Alphaproteobacteria); 10 of 15 orthologous groups present.

- FabD, Malonyl CoA-acyl carrier protein transacylase (COG0331; EC 2.3.1.39): RP_RS03760 (WP_004597030.1, 314 aa)
- FabH, 3-oxoacyl-[acyl-carrier-protein] synthase III (COG0332; EC 2.3.1.41;EC 2.3.1.180): RP_RS03960 (WP_010886368.1, 317 aa)
- FabG, 3-oxoacyl-[acyl-carrier-protein] reductase (COG1028; EC 1.1.1.100): RP_RS00175 (WP_004596650.1, 241 aa), RP_RS03910 (WP_010886363.1, 241 aa)
- FabA, 3-hydroxymyristoyl/3-hydroxydecanoyl-[acyl carrier protein] dehydratase (COG0764; EC 4.2.1.59): RP_RS00035 (WP_004596700.1, 145 aa)
- FabI, Enoyl-[acyl-carrier-protein] reductase (COG0623; EC 1.3.1.9): RP_RS01840 (WP_004597508.1, 261 aa)
- FabB, 3-oxoacyl-[acyl-carrier-protein] synthase (COG0304; EC 2.3.1.41): RP_RS03920 (WP_004596970.1, 426 aa)
- PaaJ, Acetyl-CoA acetyltransferase (COG0183; EC 2.3.1.9): RP_RS03770 (WP_004599628.1, 392 aa)
- FadB, 3-hydroxyacyl-CoA dehydrogenase (COG1250; EC 1.1.1.35): RP_RS02815 (WP_004599039.1, 720 aa)
- CaiD, Enoyl-CoA hydratase/carnithine racemase (COG1024; EC 4.2.1.17;EC 4.2.1.149): RP_RS02815 (WP_004599039.1, 720 aa)
- AcpP, Acyl carrier protein (COG0236): RP_RS03915 (WP_014607275.1, 86 aa)
Not found in this genome: AccA (COG0825), AccB (COG0511), AccC (COG0439), AccD (COG0777), CaiA (COG1960)
